One subsystem of AGORA2 Klebsiella sp 1 1 55, a genome-scale metabolic model of Klebsiella sp 1 1 55, version 2.01: 22 reactions and 23 genes.
Reactions are grouped by the subsystem they have in other AGORA2 strains.

1. 1,4-beta-D-Glucan glucohydrolase, EC 3.2.1.21
   cellobiose + H2O -> 2 D-glucose  (cytoplasm)
   Genes: 469608.3.peg.2980 or 469608.3.peg.3163 or 469608.3.peg.746
   MetaNetX MNXR6106

2. beta-glucosidase (methyl-alpha-D-glucoside), EC 3.2.1.21
   H2O + alpha-Methyl-D-glucoside <-> D-glucose + methanol  (cytoplasm)
   Genes: 469608.3.peg.2980 or 469608.3.peg.3163 or 469608.3.peg.746
   MetaNetX MNXR94312

3. beta-glucosidase, EC 3.2.1.21
   H2O + beta-Methylglucoside <-> D-glucose + methanol  (cytoplasm)
   Genes: 469608.3.peg.2980 or 469608.3.peg.3163 or 469608.3.peg.746
   MetaNetX MNXR94313

4. beta-fructofuranosidase, EC 3.2.1.26
   H2O + Sucrose 6-phosphate -> D-Fructose + D-Glucose 6-phosphate  (cytoplasm)
   Genes: 469608.3.peg.2568 or 469608.3.peg.3175
   MetaNetX MNXR82862

5. alpha,alpha-trehalose-phosphate synthase (UDP-forming), EC 2.4.1.15
   D-Glucose 6-phosphate + UDPglucose -> H+ + alpha,alpha-Trehalose 6-phosphate + UDP  (cytoplasm)
   Genes: 469608.3.peg.276
   MetaNetX MNXR69996

6. trehalose-6-phosphate hydrolase, EC 3.2.1.93
   H2O + alpha,alpha-Trehalose 6-phosphate -> D-Glucose 6-phosphate + D-glucose  (cytoplasm)
   Genes: 469608.3.peg.3998
   MetaNetX MNXR93690

7. trehalose-phosphatase, EC 3.1.3.12
   H2O + alpha,alpha-Trehalose 6-phosphate -> phosphate + Trehalose  (cytoplasm)
   Genes: 469608.3.peg.275
   MetaNetX MNXR5121

8. maltose trehalose isomerase, EC 5.4.99.16
   Trehalose <-> Maltose  (cytoplasm)
   Genes: 469608.3.peg.869
   MetaNetX MNXR3648

9. Amylomaltase (maltotriose), EC 2.4.1.25
   Maltose + maltotriose -> D-glucose + Maltotetraose  (cytoplasm)
   Genes: 469608.3.peg.3816
   MetaNetX MNXR94163

10. Amylomaltase (maltotetraose), EC 2.4.1.25
   Maltose + Maltotetraose -> D-glucose + maltopentaose  (cytoplasm)
   Genes: 469608.3.peg.3816
   MetaNetX MNXR94164

11. Amylomaltase (maltopentaose), EC 2.4.1.25
   Maltose + maltopentaose -> D-glucose + Maltohexaose  (cytoplasm)
   Genes: 469608.3.peg.3816
   MetaNetX MNXR94165

12. Amylomaltase (maltohexaose), EC 2.4.1.25
   Maltose + Maltohexaose -> D-glucose + maltoheptaose  (cytoplasm)
   Genes: 469608.3.peg.3816
   MetaNetX MNXR94166

13. Maltodextrin phosphorylase (maltoheptaose), EC 2.4.1.1
   maltoheptaose + phosphate <-> D-Glucose 1-phosphate + Maltohexaose  (cytoplasm)
   Genes: 469608.3.peg.3815
   MetaNetX MNXR39736

14. Glycogen phosphorylase, EC 2.4.1.1
   Glycogen + H+ + phosphate <-> D-Glucose 1-phosphate + glycogen(n-1)  (cytoplasm)
   Genes: 469608.3.peg.2089 or 469608.3.peg.3808 or 469608.3.peg.3815

15. Maltodextrin phosphorylase (maltopentaose), EC 2.4.1.1
   maltopentaose + phosphate <-> D-Glucose 1-phosphate + Maltotetraose  (cytoplasm)
   Genes: 469608.3.peg.3815
   MetaNetX MNXR83380

16. Maltodextrin phosphorylase (maltohexaose), EC 2.4.1.1
   Maltohexaose + phosphate <-> D-Glucose 1-phosphate + maltopentaose  (cytoplasm)
   Genes: 469608.3.peg.3815
   MetaNetX MNXR39735

17. Glycogen synthase ADPGlc, EC 2.4.1.21
   ADP alpha-D-glucoside(2-) + glycogen(n-1) <-> ADP + Glycogen  (cytoplasm)
   Genes: 469608.3.peg.3807

18. Alpha-Glucosidase, EC 3.2.1.20
   H2O + Maltose -> 2 D-glucose  (cytoplasm)
   Genes: 469608.3.peg.1945 or 469608.3.peg.2393
   KEGG R00028; MetaNetX MNXR101350

19. maltose O-acetyltransferase, EC 2.3.1.79
   Acetyl-CoA + Maltose <-> Acetyl-maltose + CoA  (cytoplasm)
   Genes: 469608.3.peg.2491
   MetaNetX MNXR3392

20. Alpha, Alpha-Trehalase, EC 3.2.1.28
   H2O + Trehalose -> 2 D-glucose  (cytoplasm)
   Genes: 469608.3.peg.3724 or 469608.3.peg.374
   KEGG R06103; MetaNetX MNXR95163

21. maltose-6-phosphate hydrolase, EC 3.2.1.122
   H2O + Maltose 6-phosphate -> D-Glucose 6-phosphate + D-glucose  (cytoplasm)
   Genes: 469608.3.peg.1198 or 469608.3.peg.3517 or 469608.3.peg.3579
   MetaNetX MNXR93691

22. UDPglucose Pyrophosphohydrolase, EC 3.6.1.45, 3.6.1.8, 3.6.1.9
   H2O + UDPglucose -> D-Glucose 1-phosphate + 2 H+ + UMP  (cytoplasm)
   Genes: 469608.3.peg.2512
   KEGG R00287; MetaNetX MNXR105070

Genes: 469608.3.peg.3816, 469608.3.peg.2980, 469608.3.peg.3163, 469608.3.peg.746, 469608.3.peg.2568, 469608.3.peg.3175, 469608.3.peg.2089, 469608.3.peg.3808, 469608.3.peg.3815, 469608.3.peg.3807, 469608.3.peg.1945, 469608.3.peg.2393, 469608.3.peg.1198, 469608.3.peg.3517, 469608.3.peg.3579, 469608.3.peg.2491, 469608.3.peg.869, 469608.3.peg.3998, 469608.3.peg.275, 469608.3.peg.276, 469608.3.peg.3724, 469608.3.peg.374, 469608.3.peg.2512

Subsystem: Starch and sucrose metabolism